Organism: Oryza sativa Kitaake
Source: MapMan bin assignment (PLAZA 5.0)

Plastidial exonuclease (1):
OsKitaake01g418200

Mitochondrial exonuclease (1):
OsKitaake03g097300

MapMan bin: Cell cycle organisation > organellar DNA replication > RNA primer removal
Identifier: 13.5.6
Parent bin: Cell cycle organisation > organellar DNA replication
Child terms with annotated genes: Cell cycle organisation > organellar DNA replication > RNA primer removal > plastidial RNA exonuclease (1); Cell cycle organisation > organellar DNA replication > RNA primer removal > mitochondrial RNA exonuclease (1)
